Organism: Punica granatum
Source: MapMan bin assignment (PLAZA 5.0)

Genes assigned to this bin (4):
PGR042G0612, PGR042G1549, PGR042G3742, PGR142G4374

MapMan bin: Vesicle trafficking > post-Golgi trafficking > vesicle tethering > RAB-GTPase membrane association > RAB-GTPase GDP-dissociation inhibitor (RAB-GDI)
Identifier: 22.3.4.4.2
Parent bin: Vesicle trafficking > post-Golgi trafficking > vesicle tethering > RAB-GTPase membrane association
